# Glycine, serine and threonine metabolism - Pelagerythrobacter marensis
KEGG pathway amx00260
Organism: Pelagerythrobacter marensis (Prokaryotes > Bacteria > Alphaproteobacteria > Pelagerythrobacter)
Derived from the reference map by orthology, which does not show that the pathway is active here.
Class: Metabolism > Amino acid metabolism

Serine is derived from 3-phospho-D-glycerate, an intermediate of glycolysis, and glycine is derived from serine. Threonine is an essential amino acid, which animals cannot synthesize. In bacteria and plants, threonine is derived from aspartate.

## Threonine biosynthesis, aspartate => homoserine => threonine (module M00018, complete in this genome)
(1) L-Aspartate => 4-Phospho-L-aspartate. ATP + L-Aspartate <=> ADP + 4-Phospho-L-aspartate (R00480, EC 2.7.2.4). Catalysed by aspartate kinase: AM2010_1962.
(2) 4-Phospho-L-aspartate => L-Aspartate 4-semialdehyde. L-Aspartate 4-semialdehyde + Orthophosphate + NADP+ <=> 4-Phospho-L-aspartate + NADPH + H+ (R02291, EC 1.2.1.11). Catalysed by aspartate-semialdehyde dehydrogenase: AM2010_644.
(3) L-Aspartate 4-semialdehyde <=> L-Homoserine. L-Homoserine + NAD+ <=> L-Aspartate 4-semialdehyde + NADH + H+ (R01773, EC 1.1.1.3). Catalysed by homoserine dehydrogenase: AM2010_2100. Alternatively: L-Homoserine + NADP+ <=> L-Aspartate 4-semialdehyde + NADPH + H+ (R01775, EC 1.1.1.3). Catalysed by homoserine dehydrogenase: AM2010_2100.
(4) L-Homoserine => O-Phospho-L-homoserine. ATP + L-Homoserine <=> ADP + O-Phospho-L-homoserine (R01771, EC 2.7.1.39). Catalysed by homoserine kinase type II: AM2010_391.
(5) O-Phospho-L-homoserine => L-Threonine. O-Phospho-L-homoserine + H2O <=> L-Threonine + Orthophosphate (R01466, EC 4.2.3.1). Catalysed by threonine synthase: AM2010_1373.

## Serine biosynthesis, glycerate-3P => serine (module M00020, complete in this genome)
(1) 3-Phospho-D-glycerate <=> 3-Phosphonooxypyruvate. 3-Phospho-D-glycerate + NAD+ <=> 3-Phosphonooxypyruvate + NADH + H+ (R01513, EC 1.1.1.95). Catalysed by D-3-phosphoglycerate dehydrogenase / 2-oxoglutarate reductase: AM2010_1251.
(2) 3-Phosphonooxypyruvate <=> O-Phospho-L-serine. O-Phospho-L-serine + 2-Oxoglutarate <=> 3-Phosphonooxypyruvate + L-Glutamate (R04173, EC 2.6.1.52). Catalysed by phosphoserine aminotransferase: AM2010_1252.
(3) O-Phospho-L-serine => L-Serine. O-Phospho-L-serine + H2O <=> L-Serine + Orthophosphate (R00582, EC 3.1.3.3). Catalysed by phosphoserine phosphatase: AM2010_806.

## Glycine cleavage system (module M00621, complete in this genome)
(1) Glycine + Lipoylprotein <=> [Protein]-S8-aminomethyldihydrolipoyllysine + CO2 (R03425, EC 1.4.4.2). Catalysed by glycine cleavage system P protein (glycine dehydrogenase) subunit 1: AM2010_2553; glycine cleavage system P protein (glycine dehydrogenase) subunit 2: AM2010_2554.
(2) [Protein]-S8-aminomethyldihydrolipoyllysine + Tetrahydrofolate <=> Dihydrolipoylprotein + 5,10-Methylenetetrahydrofolate + Ammonia (R04125, EC 2.1.2.10). Catalysed by glycine cleavage system T protein (aminomethyltransferase): AM2010_2551.
(3) Dihydrolipoylprotein => Lipoylprotein. Dihydrolipoylprotein + NAD+ <=> Lipoylprotein + NADH + H+ (R03815, EC 1.8.1.4). Catalysed by dihydrolipoyl dehydrogenase: AM2010_925, AM2010_535.
(4) From the substrate of step 2: Glycine + Tetrahydrofolate => Ammonia + 5,10-Methylenetetrahydrofolate. Glycine + Tetrahydrofolate + NAD+ <=> 5,10-Methylenetetrahydrofolate + Ammonia + CO2 + NADH + H+ (R01221, EC 1.4.1.27). Catalysed by glycine cleavage system P protein (glycine dehydrogenase) subunit 1: AM2010_2553; glycine cleavage system P protein (glycine dehydrogenase) subunit 2: AM2010_2554; dihydrolipoyl dehydrogenase: AM2010_925, AM2010_535; glycine cleavage system T protein (aminomethyltransferase): AM2010_2551; glycine cleavage system H protein: AM2010_2552.

## Further reactions
- Glycine <=> L-Serine. 5,10-Methylenetetrahydrofolate + Glycine + H2O <=> Tetrahydrofolate + L-Serine (R00945, EC 2.1.2.1). Catalysed by glycine hydroxymethyltransferase: AM2010_827.
- L-Serine => Pyruvate. L-Serine <=> Pyruvate + Ammonia (R00220, EC 4.3.1.17, 4.3.1.19). Catalysed by L-serine dehydratase: AM2010_2499; threonine dehydratase: AM2010_783, AM2010_404.
- L-Threonine <=> Glycine. L-Threonine <=> Glycine + Acetaldehyde (R00751, EC 4.1.2.48). Catalysed by threonine aldolase: AM2010_2132.
- Glycine => 5-Aminolevulinate. Succinyl-CoA + Glycine <=> 5-Aminolevulinate + CoA + CO2 (R00830, EC 2.3.1.37). Catalysed by 5-aminolevulinate synthase: AM2010_1025.
- Glycine <=> L-Allothreonine. L-Allothreonine <=> Glycine + Acetaldehyde (R06171, EC 4.1.2.48). Catalysed by threonine aldolase: AM2010_2132.
- L-Threonine => 2-Oxobutanoate. L-Threonine <=> 2-Oxobutanoate + Ammonia (R00996, EC 4.3.1.19). Catalysed by threonine dehydratase: AM2010_783, AM2010_404.
- L-Threonine => L-2-Amino-3-oxobutanoic acid. L-Threonine + NAD+ <=> L-2-Amino-3-oxobutanoic acid + NADH + H+ (R01465, EC 1.1.1.103). Catalysed by threonine 3-dehydrogenase: AM2010_2433.
- L-Serine => Phosphatidylserine. CDP-diacylglycerol + L-Serine <=> CMP + Phosphatidylserine (R01800, EC 2.7.8.8). Catalysed by CDP-diacylglycerol---serine O-phosphatidyltransferase: AM2010_728.
- L-Serine => L-Tryptophan. L-Serine + Indoleglycerol phosphate <=> L-Tryptophan + D-Glyceraldehyde 3-phosphate + H2O (R02722, EC 4.2.1.20). Catalysed by tryptophan synthase alpha chain: AM2010_1207; tryptophan synthase beta chain: AM2010_1206.
- 2-Phospho-D-glycerate <=> 3-Phospho-D-glycerate (R01518, EC 5.4.2.11). Catalysed by 2,3-bisphosphoglycerate-dependent phosphoglycerate mutase: AM2010_2144.

## Modules complete in this genome
- Serine biosynthesis, glycerate-3P => serine (M00020)
- Threonine biosynthesis, aspartate => homoserine => threonine (M00018)
- Glycine cleavage system (M00621)
